# Protein homeostasis > ubiquitin-proteasome system > 26S proteasome > 19S regulatory particle > lid subcomplex > regulatory component RPN3

Organism: Spirodela polyrhiza
Source: MapMan bin assignment (MapMan store resource 545)

Genes assigned to this bin (1):
- spipo1g0069600

Identifier: 19.2.5.2.2.1
Parent bin: Protein homeostasis > ubiquitin-proteasome system > 26S proteasome > 19S regulatory particle > lid subcomplex
